# Folate transport and metabolism - Catenulispora acidiphila
KEGG pathway cai04981
Organism: Catenulispora acidiphila (Prokaryotes > Bacteria > Actinomycetota > Catenulispora)
The steps and any description are KEGG's general ones. This genome's genes are matched to them by orthology.
Class: Organismal Systems > Digestive system

[Genes]
  Caci_5363: 5-methyltetrahydrofolate--homocysteine methyltransferase [K00548; EC 2.1.1.13]
  Caci_5812: thymidylate synthase [K00560; EC 2.1.1.45]
  Caci_1644: glycine hydroxymethyltransferase [K00600; EC 2.1.2.1]
  Caci_0110: 5-formyltetrahydrofolate cyclo-ligase [K01934; EC 6.3.3.2]
